Aeromonas_bestiarum_S11_bc11_testmultiplegenomes (TheMEMOLab/SalmonMicrobialGenomeAtlas_SMGA): Reactions with no subsystem (part 1 of 3)
Organism: Aeromonas bestiarum
312 reactions and 259 genes.

reaction | equation | compartment | EC | gene rule | PMID
R_rxn00014: ferrocytochrome c hydrogen peroxide oxidoreductase | 2 H2O + 2 Ferricytochrome c-553 → 2 H+ + Hydrogen peroxide + 2 Ferrocytochrome c-553 | cytosol | 1.11.1.5 | Aeromonas_bestiarum_S11_bc11__testmultiplegenomes.RAST.CDS.3955 or Aeromonas_bestiarum_S11_bc11__testmultiplegenomes.RAST.CDS.1115 | -
R_rxn00104: polyphosphate kinase | ATP + H+ + Diphosphate ⇌ ADP + Inorganic triphosphate | cytosol | 2.7.4.1 | Aeromonas_bestiarum_S11_bc11__testmultiplegenomes.RAST.CDS.1896 | -
R_rxn00106: Triphosphate phosphohydrolase | H2O + Inorganic triphosphate → 2 H+ + Phosphate + Diphosphate | cytosol | 3.6.1.1, 3.6.1.25 | Aeromonas_bestiarum_S11_bc11__testmultiplegenomes.RAST.CDS.4288 | -
R_rxn10052: adenylate kinase Inorganic triphosphate | AMP + Inorganic triphosphate ⇌ ADP + Diphosphate | cytosol | - | Aeromonas_bestiarum_S11_bc11__testmultiplegenomes.RAST.CDS.2256 | -
R_rxn42230 | 2 ATP + Reduced-Flavoproteins + 2 Cbi(II) ⇌ 3 H+ + 2 Inorganic triphosphate + 2 Adenosyl cobinamide + Oxidized-Flavoproteins | cytosol | 2.5.1.17 | Aeromonas_bestiarum_S11_bc11__testmultiplegenomes.RAST.CDS.542 or Aeromonas_bestiarum_S11_bc11__testmultiplegenomes.RAST.CDS.2188 | -
R_rxn00546: D Mannitol 1 phosphate NAD plus 5 oxidoreductase | NAD+ + D-Mannitol 1-phosphate ⇌ H+ + NADH + D-Fructose 6-phosphate | cytosol | 1.1.1.17 | Aeromonas_bestiarum_S11_bc11__testmultiplegenomes.RAST.CDS.4364 | -
R_rxn00558: D glucose 6 phosphate aldose ketose isomerase | D-Glucose 6-phosphate ⇌ D-Fructose 6-phosphate | cytosol | 5.3.1.9 | Aeromonas_bestiarum_S11_bc11__testmultiplegenomes.RAST.CDS.291 | -
R_rxn00559: D mannose 6 phosphate aldose ketose isomerase | D-Mannose 6-phosphate ⇌ D-Fructose 6-phosphate | cytosol | 5.3.1.8 | Aeromonas_bestiarum_S11_bc11__testmultiplegenomes.RAST.CDS.3390 | -
R_rxn00547: ATP D fructose 6 phosphotransferase | ATP + D-Fructose → H+ + ADP + D-Fructose 6-phosphate | cytosol | 2.7.1.1, 2.7.1.4 | Aeromonas_bestiarum_S11_bc11__testmultiplegenomes.RAST.CDS.1744 | -
R_rxn00608: 6 phospho beta D glucosyl 1 4 D glucose 6 phosphoglucohydrolase | H2O + 6-Phospho-beta-D-glucosyl-(1,4)-D-glucose → D-Glucose + D-Glucose 6-phosphate | cytosol | 3.2.1.86 | Aeromonas_bestiarum_S11_bc11__testmultiplegenomes.RAST.CDS.3795 or Aeromonas_bestiarum_S11_bc11__testmultiplegenomes.RAST.CDS.929 or Aeromonas_bestiarum_S11_bc11__testmultiplegenomes.RAST.CDS.2396 | -
R_rxn08025: Arbutin 6 phosphate glucohydrolase | H2O + Arbutin 6-phosphate ⇌ D-Glucose 6-phosphate + Hydroquinone | cytosol | 3.2.1.86 | Aeromonas_bestiarum_S11_bc11__testmultiplegenomes.RAST.CDS.2396 or Aeromonas_bestiarum_S11_bc11__testmultiplegenomes.RAST.CDS.929 or Aeromonas_bestiarum_S11_bc11__testmultiplegenomes.RAST.CDS.3795 | -
R_rxn00816: Lactose galactohydrolase | H2O + Lactose ⇌ D-Glucose + D-Galactose | cytosol | 3.2.1.108, 3.2.1.23 | Aeromonas_bestiarum_S11_bc11__testmultiplegenomes.RAST.CDS.593 | -
R_rxn08129: Amylomaltase maltohexaose | Maltose + Maltohexaose ⇌ D-Glucose + Maltoheptaose | cytosol | 2.4.1.25 | Aeromonas_bestiarum_S11_bc11__testmultiplegenomes.RAST.CDS.4149 | -
R_rxn08934: Maltodextrin glucosidase maltopentaose | H2O + Maltopentaose ⇌ D-Glucose + Maltotetraose | cytosol | - | Aeromonas_bestiarum_S11_bc11__testmultiplegenomes.RAST.CDS.543 | -
R_rxn08935: Maltodextrin glucosidase maltohexaose | H2O + Maltohexaose ⇌ D-Glucose + Maltopentaose | cytosol | - | Aeromonas_bestiarum_S11_bc11__testmultiplegenomes.RAST.CDS.543 | -
R_rxn08941: Maltodextrin phosphorylase maltopentaose | Phosphate + Maltopentaose ⇌ D-Glucose 1-phosphate + Maltotetraose | cytosol | - | Aeromonas_bestiarum_S11_bc11__testmultiplegenomes.RAST.CDS.2723 | -
R_rxn08942: Maltodextrin phosphorylase maltohexaose | Phosphate + Maltohexaose ⇌ D-Glucose 1-phosphate + Maltopentaose | cytosol | - | Aeromonas_bestiarum_S11_bc11__testmultiplegenomes.RAST.CDS.2723 | -
R_rxn00950: Cystathionine L homocysteine lyase deaminating | H2O + L-Cystathionine → Pyruvate + Ammonium + L-Homocysteine | cytosol | 4.4.1.8 | Aeromonas_bestiarum_S11_bc11__testmultiplegenomes.RAST.CDS.1593 | -
R_rxn00411: CTP pyruvate 2 O phosphotransferase | Pyruvate + CTP → H+ + Phosphoenolpyruvate + CDP | cytosol | 2.7.1.40 | Aeromonas_bestiarum_S11_bc11__testmultiplegenomes.RAST.CDS.443 or Aeromonas_bestiarum_S11_bc11__testmultiplegenomes.RAST.CDS.1647 or Aeromonas_bestiarum_S11_bc11__testmultiplegenomes.RAST.CDS.3524 | -
R_rxn09233: ribonucleoside diphosphate reductase CDP glutaredoxin | CDP + grxr ⇌ H2O + DCDP + grxo | cytosol | - | Aeromonas_bestiarum_S11_bc11__testmultiplegenomes.RAST.CDS.2964 | -
R_rxn09069: phosphoadenylyl sulfate reductase glutaredoxin | 3'-Phosphoadenylyl sulfate + grxr ⇌ H+ + Adenosine 3',5'-bisphosphate + Sulfite + grxo | cytosol | 1.8.4.8 | Aeromonas_bestiarum_S11_bc11__testmultiplegenomes.RAST.CDS.2964 | -
R_rxn09231: ribonucleoside diphosphate reductase ADP glutaredoxin | ADP + grxr ⇌ H2O + DADP + grxo | cytosol | - | Aeromonas_bestiarum_S11_bc11__testmultiplegenomes.RAST.CDS.2964 | -
R_rxn09562: Guanylate kinase | H+ + GMP + DATP ⇌ GDP + DADP | cytosol | - | Aeromonas_bestiarum_S11_bc11__testmultiplegenomes.RAST.CDS.455 | -
R_rxn09234: ribonucleoside diphosphate reductase UDP glutaredoxin | UDP + grxr ⇌ H2O + DUDP + grxo | cytosol | - | Aeromonas_bestiarum_S11_bc11__testmultiplegenomes.RAST.CDS.2964 | -
R_rxn00137: Adenosine 3 5 bisphosphate 3 phosphohydrolase | H2O + Adenosine 3',5'-bisphosphate → Phosphate + AMP | cytosol | 3.1.3.7 | Aeromonas_bestiarum_S11_bc11__testmultiplegenomes.RAST.CDS.938 or Aeromonas_bestiarum_S11_bc11__testmultiplegenomes.RAST.CDS.4034 or Aeromonas_bestiarum_S11_bc11__testmultiplegenomes.RAST.CDS.3404 | -
R_rxn00460: UTP pyruvate 2 O phosphotransferase | Pyruvate + UTP → H+ + UDP + Phosphoenolpyruvate | cytosol | 2.7.1.40 | Aeromonas_bestiarum_S11_bc11__testmultiplegenomes.RAST.CDS.1647 or Aeromonas_bestiarum_S11_bc11__testmultiplegenomes.RAST.CDS.3524 or Aeromonas_bestiarum_S11_bc11__testmultiplegenomes.RAST.CDS.443 | -
R_rxn01103: 3 Phospho D glyceroyl phosphate phosphohydrolase | H2O + 3-Phospho-D-glyceroyl phosphate → H+ + Phosphate + 3-Phospho-D-glycerate | cytosol | 3.6.1.7 | Aeromonas_bestiarum_S11_bc11__testmultiplegenomes.RAST.CDS.2228 or Aeromonas_bestiarum_S11_bc11__testmultiplegenomes.RAST.CDS.2558 | -
R_rxn01133: Acetyl CoA maltose O acetyltransferase | Maltose + Acetyl-CoA → CoA + Acetyl-maltose | cytosol | 2.3.1.79 | Aeromonas_bestiarum_S11_bc11__testmultiplegenomes.RAST.CDS.957 | -
R_rxn01241: Dihydrolipoamide NAD plus oxidoreductase | NAD+ + Dihydrolipoamide ⇌ H+ + NADH + Lipoamide | cytosol | 1.8.1.4 | Aeromonas_bestiarum_S11_bc11__testmultiplegenomes.RAST.CDS.870 or Aeromonas_bestiarum_S11_bc11__testmultiplegenomes.RAST.CDS.870 | -
R_rxn01480: 3 Hydroxy 2 methylpropanoate NAD plus oxidoreductase | NAD+ + 3-Hydroxy-2-methylpropanoate ⇌ H+ + NADH + 2-Methyl-3-oxopropanoate | cytosol | 1.1.1.31 | (Aeromonas_bestiarum_S11_bc11__testmultiplegenomes.RAST.CDS.303 or Aeromonas_bestiarum_S11_bc11__testmultiplegenomes.RAST.CDS.2698) or Aeromonas_bestiarum_S11_bc11__testmultiplegenomes.RAST.CDS.2353 | -
R_rxn00671: 2 Methyl 3 oxopropanoate NAD plus oxidoreductase CoA propanoylating | NAD+ + CoA + 2-Methyl-3-oxopropanoate ⇌ CO2 + NADH + Propanoyl-CoA | cytosol | 1.2.1.27 | Aeromonas_bestiarum_S11_bc11__testmultiplegenomes.RAST.CDS.2349 or Aeromonas_bestiarum_S11_bc11__testmultiplegenomes.RAST.CDS.2348 | -
R_rxn02046: D O Phosphoserine phosphohydrolase | H2O + D-O-Phosphoserine → Phosphate + D-Serine | cytosol | 3.1.3.3 | Aeromonas_bestiarum_S11_bc11__testmultiplegenomes.RAST.CDS.18 | -
R_rxn02270: Branched chain acyl CoA dehydrogenase | FADH2 + Trans-2-Methylbut-2-enoyl-CoA → H+ + FAD + 2-Methylbutanoyl-CoA | cytosol | 1.3.99.12 | Aeromonas_bestiarum_S11_bc11__testmultiplegenomes.RAST.CDS.2350 | -
R_rxn02898: O Succinylbenzoyl CoA 1 4 dihydroxy 2 naphthoate lyase | O-Succinylbenzoyl-CoA → CoA + 1,4-Dihydroxy-2-naphthoate | cytosol | 4.1.3.36 | Aeromonas_bestiarum_S11_bc11__testmultiplegenomes.RAST.CDS.4394 | -
R_rxn03194: S 2 Aceto 2 hydroxybutanoate pyruvate lyase carboxylating | Hydroxy ethyl Thiamin diphosphate + 2-Oxobutanoate ⇌ Thiamine diphosphate + (S)-2-Aceto-2-hydroxybutanoate | cytosol | 2.2.1.6 | (Aeromonas_bestiarum_S11_bc11__testmultiplegenomes.RAST.CDS.1254 or Aeromonas_bestiarum_S11_bc11__testmultiplegenomes.RAST.CDS.524) and (Aeromonas_bestiarum_S11_bc11__testmultiplegenomes.RAST.CDS.523 or Aeromonas_bestiarum_S11_bc11__testmultiplegenomes.RAST.CDS.1253) | -
bio1: GramNegativeBiomass auto biomass | 40.1102 ATP + 35.5403 H2O + 0.00280616 Thiamine diphosphate + 0.00280616 Riboflavin + 0.00280616 Fe2+ + 0.00280616 Iron (Fe3+) + 0.00280616 NAD+ + 0.00280616 NADP+ + 0.219088 L-Glutamate + 0.219088 L-Glutamine + 0.00280616 Reduced glutathione + 0.00280616 CoA + 0.0908319 UTP + 0.00280616 FMN + 0.00280616 FAD + 0.00280616 Pyridoxal 5'-phosphate + 0.127801 L-Methionine + 0.00280616 S-Adenosyl-L-methionine + 0.179456 L-Serine + 0.427934 L-Alanine + 0.00280616 Protoheme + 0.135407 GTP + 0.200831 L-Aspartate + 0.50987 Glycine + 0.00280616 UDP-N-acetyl-D-glucosamine + 0.285438 L-Lysine + 0.200831 L-Asparagine + 0.0841036 CTP + 0.00280616 Sulfate + 0.246697 L-Arginine + 0.00280616 Putrescine + 0.0472019 L-Tryptophan + 0.154519 L-Phenylalanine + 0.120677 L-Tyrosine + 0.211073 L-Threonine + 0.0761465 L-Cysteine + 0.00280616 5,6,7,8-Tetrahydrofolate + 0.00280616 10-Formyltetrahydrofolate + 0.00280616 5-Methyltetrahydrofolate + 0.00280616 Biotin + 0.375389 L-Leucine + 0.012655 DATP + 0.0792636 L-Histidine + 0.352233 L-Valine + 0.184355 L-Proline + 0.00280616 Adenosylcobalamin + 0.0193829 DGTP + 0.00280616 Spermidine + 0.012655 DTTP + 0.241799 L-Isoleucine + 0.0193829 DCTP + 0.00280616 Siroheme + 0.0250106 Undecaprenyl diphosphate + 0.00280616 Zinc + 0.00280616 Potassium + 0.00280616 ACP + 0.00280616 Calcium + 0.00280616 Copper + 0.00280616 Magnesium + 0.00280616 Manganese + 0.00280616 Chloride + 0.00280616 Co2+ + 0.00280616 Ubiquinone-8 + 0.00280616 Menaquinone 8 + 0.00280616 2-Demethylmenaquinone 8 + 0.0250106 Core oligosaccharide lipid A + 0.0311453 Phosphatidylglycerol (dioctadecanoyl, n-C18:0) + 0.0311453 Phosphatidylethanolamine (dioctadecanoyl, n-C18:0) + 0.0250106 PGP + 0.0311453 Cardiolipin (tetraoctadecanoyl, n-C18:0) + proteinsynth + dnarep + rnatrans → 40 H+ + 40 ADP + 39.9972 Phosphate + Biomass: total + 0.484594 Diphosphate + 0.00280616 5,6-Dimethylbenzimidazole + 0.00280616 Cobinamide + 0.00280616 Apoprotein + 0.0250106 PGPm1 | cytosol | - | - | -
R_rxn10199: Peptidoglycan subunit synthesis | Undecaprenyl-diphospho-N-acetylmuramoyl-(N-acetylglucosamine)-L-ala-D-glu-meso-2,6-diaminopimeloyl-D-ala-D-ala + PGPm1 ⇌ Undecaprenyl diphosphate + PGP | cytosol | - | Aeromonas_bestiarum_S11_bc11__testmultiplegenomes.RAST.CDS.1504 or Aeromonas_bestiarum_S11_bc11__testmultiplegenomes.RAST.CDS.4063 | -
R_rxn03264: ATP L selenomethione S adenosyltransferase | ATP + H2O + Selenomethionine → H+ + Phosphate + Diphosphate + Se-Adenosylselenomethionine | cytosol | 2.5.1.6 | Aeromonas_bestiarum_S11_bc11__testmultiplegenomes.RAST.CDS.1576 | -
R_rxn03269: dTDP 6 deoxy L mannose NADP plus 4 oxidoreductase | NADP+ + gdprmn ⇌ H+ + NADPH + gdpormn | cytosol | 1.1.1.133 | Aeromonas_bestiarum_S11_bc11__testmultiplegenomes.RAST.CDS.1826 | -
R_rxn03406: Undecaprenyl diphospho N acetylmuramoyl N acetylglucosamine | ATP + Ammonium + Undecaprenyl-diphospho-N-acetylmuramoyl-(N-acetylglucosamine)-L-alanyl-D-glutamyl-L-lysyl-D-alanyl-D-alanine → H+ + ADP + Phosphate + Undecaprenyl-diphospho-N-acetylmuramoyl-(N-acetylglucosamine)-L-alanyl-D-glutaminyl-L-lysyl-D-alanyl-D-alanine | cytosol | 6.3.1.2 | Aeromonas_bestiarum_S11_bc11__testmultiplegenomes.RAST.CDS.174 | -
R_rxn03409: Undecaprenyl diphospho N acetylmuramoyl N acetylglucosamine | ATP + Ammonium + Undecaprenyl-diphospho-N-acetylmuramoyl-(N-acetylglucosamine)-L-ala-D-glu-meso-2,6-diaminopimeloyl-D-ala-D-ala → H+ + ADP + Phosphate + Undecaprenyl-diphospho-N-acetylmuramoyl-(N-acetylglucosamine)-L-alanyl-D-glutaminyl-meso-2,6-diaminopimeloyl-D-alanyl-D-alanine | cytosol | 6.3.1.2 | Aeromonas_bestiarum_S11_bc11__testmultiplegenomes.RAST.CDS.174 | -
R_rxn03892: R05613 | Isopentenyl diphosphate + All trans Pentaprenyl diphosphate → H+ + Diphosphate + All trans Hexaprenyl diphosphate | cytosol | 2.5.1.-, 2.5.1.33 | Aeromonas_bestiarum_S11_bc11__testmultiplegenomes.RAST.CDS.1297 | -
R_rxn03891: R05612 | Isopentenyl diphosphate + All trans Hexaprenyl diphosphate → H+ + Diphosphate + All-trans-Heptaprenyl diphosphate | cytosol | 2.5.1.-, 2.5.1.30 | Aeromonas_bestiarum_S11_bc11__testmultiplegenomes.RAST.CDS.1297 | -
R_rxn03990: nitric oxide NADPH2 oxygen oxidoreductase | 2 O2 + NADH + 2 Nitric oxide → H+ + NAD+ + 2 Nitrate | cytosol | 1.14.12.17 | Aeromonas_bestiarum_S11_bc11__testmultiplegenomes.RAST.CDS.1021 | -
R_rxn03991: nitric oxide NADPH2 oxygen oxidoreductase | 2 O2 + NADPH + 2 Nitric oxide → H+ + NADP+ + 2 Nitrate | cytosol | 1.14.12.17 | Aeromonas_bestiarum_S11_bc11__testmultiplegenomes.RAST.CDS.1021 | -
R_rxn04132: R06063 | H2O + 5-Hydroxyisourate → H+ + CO2 + alltn_R | cytosol | - | unknown gene | -
R_rxn04133: R06064 | H2O + 5-Hydroxyisourate → H+ + CO2 + Allantoin | cytosol | - | unknown gene | -
R_rxn05247: FACOAL140ISO | ATP + CoA + Fatty acid (Iso-C14:0) → Diphosphate + AMP + itdcoa | cytosol | 6.2.1.3 | Aeromonas_bestiarum_S11_bc11__testmultiplegenomes.RAST.CDS.2646 or Aeromonas_bestiarum_S11_bc11__testmultiplegenomes.RAST.CDS.2844 or Aeromonas_bestiarum_S11_bc11__testmultiplegenomes.RAST.CDS.1304 or Aeromonas_bestiarum_S11_bc11__testmultiplegenomes.RAST.CDS.1085 or Aeromonas_bestiarum_S11_bc11__testmultiplegenomes.RAST.CDS.1482 | -
R_rxn10207: isotetradecanoyl glycerol 3 phosphate O acyltransferase | Glycerol 3-phosphate + itdcoa → CoA + 1itdecg3p | cytosol | 2.3.1.15 | Aeromonas_bestiarum_S11_bc11__testmultiplegenomes.RAST.CDS.262 | -
R_rxn05248: FACOAL150anteiso | ATP + CoA + Fatty acid (Anteiso-C15:0) → Diphosphate + AMP + aipdcoa | cytosol | 6.2.1.3 | Aeromonas_bestiarum_S11_bc11__testmultiplegenomes.RAST.CDS.1085 or Aeromonas_bestiarum_S11_bc11__testmultiplegenomes.RAST.CDS.1304 or Aeromonas_bestiarum_S11_bc11__testmultiplegenomes.RAST.CDS.2646 or Aeromonas_bestiarum_S11_bc11__testmultiplegenomes.RAST.CDS.2844 or Aeromonas_bestiarum_S11_bc11__testmultiplegenomes.RAST.CDS.1482 | -
R_rxn10209: anteisopentadecanoyl glycerol 3 phosphate O acyltransferase | Glycerol 3-phosphate + aipdcoa → CoA + 1aipdecg3p | cytosol | 2.3.1.15 | Aeromonas_bestiarum_S11_bc11__testmultiplegenomes.RAST.CDS.262 | -
R_rxn05249: FACOAL150ISO | ATP + CoA + Fatty acid (Iso-C15:0) → Diphosphate + AMP + ipdcoa | cytosol | 6.2.1.3 | Aeromonas_bestiarum_S11_bc11__testmultiplegenomes.RAST.CDS.1482 or Aeromonas_bestiarum_S11_bc11__testmultiplegenomes.RAST.CDS.1304 or Aeromonas_bestiarum_S11_bc11__testmultiplegenomes.RAST.CDS.2646 or Aeromonas_bestiarum_S11_bc11__testmultiplegenomes.RAST.CDS.2844 or Aeromonas_bestiarum_S11_bc11__testmultiplegenomes.RAST.CDS.1085 | -
R_rxn10208: isopentadecanoyl glycerol 3 phosphate O acyltransferase | Glycerol 3-phosphate + ipdcoa → CoA + 1ipdecg3p | cytosol | 2.3.1.15 | Aeromonas_bestiarum_S11_bc11__testmultiplegenomes.RAST.CDS.262 | -
R_rxn05250: FACOAL160ISO | ATP + CoA + Fatty acid (iso-C16:0) → Diphosphate + AMP + ihdcoa | cytosol | 6.2.1.3 | Aeromonas_bestiarum_S11_bc11__testmultiplegenomes.RAST.CDS.1304 or Aeromonas_bestiarum_S11_bc11__testmultiplegenomes.RAST.CDS.2646 or Aeromonas_bestiarum_S11_bc11__testmultiplegenomes.RAST.CDS.2844 or Aeromonas_bestiarum_S11_bc11__testmultiplegenomes.RAST.CDS.1085 or Aeromonas_bestiarum_S11_bc11__testmultiplegenomes.RAST.CDS.1482 | -
R_rxn10210: isohexadecanoyl glycerol 3 phosphate O acyltransferase | Glycerol 3-phosphate + ihdcoa → CoA + 1ihdecg3p | cytosol | 2.3.1.15 | Aeromonas_bestiarum_S11_bc11__testmultiplegenomes.RAST.CDS.262 | -
R_rxn05251: FACOAL170anteiso | ATP + CoA + Fatty acid (Anteiso-C17:0) → Diphosphate + AMP + aihpdcoa | cytosol | 6.2.1.3 | Aeromonas_bestiarum_S11_bc11__testmultiplegenomes.RAST.CDS.1482 or Aeromonas_bestiarum_S11_bc11__testmultiplegenomes.RAST.CDS.1085 or Aeromonas_bestiarum_S11_bc11__testmultiplegenomes.RAST.CDS.2646 or Aeromonas_bestiarum_S11_bc11__testmultiplegenomes.RAST.CDS.1304 or Aeromonas_bestiarum_S11_bc11__testmultiplegenomes.RAST.CDS.2844 | -
R_rxn10206: anteisoheptadecanoyl glycerol 3 phosphate O acyltransferase | Glycerol 3-phosphate + aihpdcoa → CoA + 1aihpdecg3p | cytosol | 2.3.1.15 | Aeromonas_bestiarum_S11_bc11__testmultiplegenomes.RAST.CDS.262 | -
R_rxn05252: FACOAL170ISO | ATP + CoA + Fatty acid (Iso-C17:0) → Diphosphate + AMP + ihpdcoa | cytosol | 6.2.1.3 | Aeromonas_bestiarum_S11_bc11__testmultiplegenomes.RAST.CDS.2646 or Aeromonas_bestiarum_S11_bc11__testmultiplegenomes.RAST.CDS.1304 or Aeromonas_bestiarum_S11_bc11__testmultiplegenomes.RAST.CDS.2844 or Aeromonas_bestiarum_S11_bc11__testmultiplegenomes.RAST.CDS.1085 or Aeromonas_bestiarum_S11_bc11__testmultiplegenomes.RAST.CDS.1482 | -
R_rxn10205: isoheptadecanoyl glycerol 3 phosphate O acyltransferase | Glycerol 3-phosphate + ihpdcoa → CoA + 1ihpdecg3p | cytosol | 2.3.1.15 | Aeromonas_bestiarum_S11_bc11__testmultiplegenomes.RAST.CDS.262 | -
R_rxn05293: 2C methyl D erythritol 2 4 cyclodiphosphate dehydratase | H+ + NADH + 2-C-methyl-D-erythritol 2,4-cyclodiphosphate → H2O + NAD+ + 1-hydroxy-2-methyl-2-(E)-butenyl 4-diphosphate | cytosol | - | unknown gene | -
R_rxn05361: 4 methyl 3 hydroxy hexanoyl ACP hydro lyase | 4-methyl-3-hydroxy-hexanoyl-ACP ⇌ H2O + 4mthex2eACP | cytosol | 4.2.1.0 | Aeromonas_bestiarum_S11_bc11__testmultiplegenomes.RAST.CDS.3677 or Aeromonas_bestiarum_S11_bc11__testmultiplegenomes.RAST.CDS.2497 | -
R_rxn05365: 6 methyl 3 hydroxy octanoyl ACP hydro lyase | 6m3hocACP ⇌ H2O + 6mtoct2eACP | cytosol | 4.2.1.0 | Aeromonas_bestiarum_S11_bc11__testmultiplegenomes.RAST.CDS.2497 | -
R_rxn05369: 8 methyl 3 hydroxy decanoyl ACP hydro lyase | 8m3hdcaACP ⇌ H2O + 8mtdec2eACP | cytosol | 4.2.1.0 | Aeromonas_bestiarum_S11_bc11__testmultiplegenomes.RAST.CDS.2497 | -
R_rxn05373: 10 methyl 3 hydroxy dodecanoyl ACP hydro lyase | 10m3hddcaACP ⇌ H2O + 10mtddec2eACP | cytosol | 4.2.1.0 | Aeromonas_bestiarum_S11_bc11__testmultiplegenomes.RAST.CDS.3677 or Aeromonas_bestiarum_S11_bc11__testmultiplegenomes.RAST.CDS.2497 | -
R_rxn05377: 12 methyl 3 hydroxy tetra decanoyl ACP hydro lyase | 12m3hmyrsACP ⇌ H2O + 12mtmrs2eACP | cytosol | 4.2.1.0 | Aeromonas_bestiarum_S11_bc11__testmultiplegenomes.RAST.CDS.2497 | -
R_rxn05381: 14 methyl 3 hydroxy hexa decanoyl ACP hydro lyase | 14m3hpalmACP ⇌ H2O + 14mtpalm2eACP | cytosol | 4.2.1.0 | Aeromonas_bestiarum_S11_bc11__testmultiplegenomes.RAST.CDS.3677 or Aeromonas_bestiarum_S11_bc11__testmultiplegenomes.RAST.CDS.2497 | -
R_rxn05386: 5 methyl 3 hydroxy hexanoyl ACP hydro lyase | 5m3hhexACP ⇌ H2O + 5mthex2eACP | cytosol | 4.2.1.0 | Aeromonas_bestiarum_S11_bc11__testmultiplegenomes.RAST.CDS.3677 or Aeromonas_bestiarum_S11_bc11__testmultiplegenomes.RAST.CDS.2497 | -
R_rxn05390: 7 methyl 3 hydroxy octanoyl ACP hydro lyase | 7m3hocACP ⇌ H2O + 7mtoct2eACP | cytosol | 4.2.1.0 | Aeromonas_bestiarum_S11_bc11__testmultiplegenomes.RAST.CDS.3677 or Aeromonas_bestiarum_S11_bc11__testmultiplegenomes.RAST.CDS.2497 | -
R_rxn05394: 9 methyl 3 hydroxy decanoyl ACP hydro lyase | 9m3hdcaACP ⇌ H2O + 9mtdec2eACP | cytosol | 4.2.1.0 | Aeromonas_bestiarum_S11_bc11__testmultiplegenomes.RAST.CDS.2497 | -
R_rxn05398: 11 methyl 3 hydroxy dodecanoyl ACP hydro lyase | 11m3hddcaACP ⇌ H2O + 11mtddec2eACP | cytosol | 4.2.1.0 | Aeromonas_bestiarum_S11_bc11__testmultiplegenomes.RAST.CDS.2497 or Aeromonas_bestiarum_S11_bc11__testmultiplegenomes.RAST.CDS.3677 | -
R_rxn05402: 13 methyl 3 hydroxy tetra decanoyl ACP hydro lyase | 13m3hmyrsACP ⇌ H2O + 13mtmrs2eACP | cytosol | 4.2.1.0 | Aeromonas_bestiarum_S11_bc11__testmultiplegenomes.RAST.CDS.2497 | -
R_rxn05406: 15 methyl 3 hydroxy hexa decanoyl ACP hydro lyase | 15m3hpalmACP ⇌ H2O + 15mtpalm2eACP | cytosol | 4.2.1.0 | Aeromonas_bestiarum_S11_bc11__testmultiplegenomes.RAST.CDS.2497 or Aeromonas_bestiarum_S11_bc11__testmultiplegenomes.RAST.CDS.3677 | -
R_rxn05457: Acyl carrier protein acetyltransferase | CoA + Myristoyl-ACP (n-C14:0ACP) ⇌ Tetradecanoyl-CoA (n-C14:0CoA) + ACP | cytosol | - | Aeromonas_bestiarum_S11_bc11__testmultiplegenomes.RAST.CDS.2538 | -
R_rxn05459: stearyl ACP acyl carrier protein transferase | H+ + CoA + Octadecanoyl-ACP (n-C18:0ACP) ⇌ ACP + Stearoyl-CoA (n-C18:0CoA) | cytosol | 2.3.1.3 | Aeromonas_bestiarum_S11_bc11__testmultiplegenomes.RAST.CDS.2538 | -
R_rxn08015: acyl acyl carrier protein synthetase n C14 1 | ATP + ACP + Tetradecenoate (n-C14:1) → 2 H+ + Diphosphate + AMP + Cis-tetradec-7-enoyl-[acyl-carrier protein] (n-C14:1) | cytosol | 6.2.1.20 | Aeromonas_bestiarum_S11_bc11__testmultiplegenomes.RAST.CDS.2536 or Aeromonas_bestiarum_S11_bc11__testmultiplegenomes.RAST.CDS.3948 or Aeromonas_bestiarum_S11_bc11__testmultiplegenomes.RAST.CDS.3947 | -
R_rxn08548: glycerol 3 phosphate acyltransferase C14 1 | 2 H+ + Glycerol 3-phosphate + Cis-tetradec-7-enoyl-[acyl-carrier protein] (n-C14:1) → ACP + 1-tetradec-7-enoyl-sn-glycerol 3-phosphate | cytosol | 2.3.1.15 | Aeromonas_bestiarum_S11_bc11__testmultiplegenomes.RAST.CDS.262 or (Aeromonas_bestiarum_S11_bc11__testmultiplegenomes.RAST.CDS.3948 or Aeromonas_bestiarum_S11_bc11__testmultiplegenomes.RAST.CDS.3947 or Aeromonas_bestiarum_S11_bc11__testmultiplegenomes.RAST.CDS.2536) | -
R_rxn08798: Lysophospholipase L1 2 acylglycerophosphotidate n C14 1 periplasm | H2O + 1-tetradec-7-enoyl-sn-glycerol 3-phosphate → 2 H+ + Glycerol 3-phosphate + Tetradecenoate (n-C14:1) | cytosol | 3.1.1.5 | Aeromonas_bestiarum_S11_bc11__testmultiplegenomes.RAST.CDS.2009 or Aeromonas_bestiarum_S11_bc11__testmultiplegenomes.RAST.CDS.451 | -
R_rxn08546: glycerol 3 phosphate acyltransferase C12 0 | Glycerol 3-phosphate + Dodecanoyl-ACP (n-C12:0ACP) → ACP + 1-dodecanoyl-sn-glycerol 3-phosphate | cytosol | 2.3.1.15 | Aeromonas_bestiarum_S11_bc11__testmultiplegenomes.RAST.CDS.262 or (Aeromonas_bestiarum_S11_bc11__testmultiplegenomes.RAST.CDS.2536 or Aeromonas_bestiarum_S11_bc11__testmultiplegenomes.RAST.CDS.3948 or Aeromonas_bestiarum_S11_bc11__testmultiplegenomes.RAST.CDS.3947) | -
R_rxn08796: Lysophospholipase L1 2 acylglycerophosphotidate n C12 0 periplasm | H2O + 1-dodecanoyl-sn-glycerol 3-phosphate ⇌ H+ + Glycerol 3-phosphate + Dodecanoate (n-C12:0) | cytosol | 3.1.1.5 | Aeromonas_bestiarum_S11_bc11__testmultiplegenomes.RAST.CDS.2009 or Aeromonas_bestiarum_S11_bc11__testmultiplegenomes.RAST.CDS.451 | -
R_rxn08020: laurate acyl carrier protein ligase | ATP + ACP + Dodecanoate (n-C12:0) → H+ + Diphosphate + AMP + Dodecanoyl-ACP (n-C12:0ACP) | cytosol | 6.2.1.20 | Aeromonas_bestiarum_S11_bc11__testmultiplegenomes.RAST.CDS.2536 or Aeromonas_bestiarum_S11_bc11__testmultiplegenomes.RAST.CDS.3948 or Aeromonas_bestiarum_S11_bc11__testmultiplegenomes.RAST.CDS.3947 | -
R_rxn08803: Lysophospholipase L1 2 acylglycerophosphoethanolamine n C12 0 periplasm | H2O + 1-Acyl-sn-glycero-3-phosphoethanolamine (n-C12:0) ⇌ H+ + Sn-Glycero-3-phosphoethanolamine + Dodecanoate (n-C12:0) | cytosol | 3.1.1.5 | Aeromonas_bestiarum_S11_bc11__testmultiplegenomes.RAST.CDS.2009 or Aeromonas_bestiarum_S11_bc11__testmultiplegenomes.RAST.CDS.451 | -
R_rxn08810: Lysophospholipase L1 2 acylglycerophosphoglycerol n C12 0 periplasm | H2O + 1-Acyl-sn-glycero-3-phosphoglycerol (n-C12:0) ⇌ H+ + Dodecanoate (n-C12:0) + Glycerophosphoglycerol | cytosol | 3.1.1.5 | Aeromonas_bestiarum_S11_bc11__testmultiplegenomes.RAST.CDS.2009 or Aeromonas_bestiarum_S11_bc11__testmultiplegenomes.RAST.CDS.451 | -
R_rxn08817: Lysophospholipase L2 2 acylglycerophosphotidate n C12 0 | H2O + 2-dodecanoyl-sn-glycerol 3-phosphate ⇌ 2 H+ + Glycerol 3-phosphate + Dodecanoate (n-C12:0) | cytosol | 3.1.1.5 | Aeromonas_bestiarum_S11_bc11__testmultiplegenomes.RAST.CDS.2009 or Aeromonas_bestiarum_S11_bc11__testmultiplegenomes.RAST.CDS.451 | -
R_rxn08838: Lysophospholipase L2 2 acylglycerophosphoethanolamine n C12 0 | H2O + 2-Acyl-sn-glycero-3-phosphoethanolamine (n-C12:0) ⇌ H+ + Sn-Glycero-3-phosphoethanolamine + Dodecanoate (n-C12:0) | cytosol | 3.1.1.5 | Aeromonas_bestiarum_S11_bc11__testmultiplegenomes.RAST.CDS.2009 or Aeromonas_bestiarum_S11_bc11__testmultiplegenomes.RAST.CDS.451 | -
R_rxn08845: Lysophospholipase L2 2 acylglycerophosphoglycerol n C12 0 | H2O + 2-Acyl-sn-glycero-3-phosphoglycerol (n-C12:0) ⇌ H+ + Dodecanoate (n-C12:0) + Glycerophosphoglycerol | cytosol | 3.1.1.5 | Aeromonas_bestiarum_S11_bc11__testmultiplegenomes.RAST.CDS.2009 or Aeromonas_bestiarum_S11_bc11__testmultiplegenomes.RAST.CDS.451 | -
R_rxn08669: Glycerophosphodiester phosphodiesterase | H2O + Glycerophosphoglycerol → H+ + Glycerol 3-phosphate + Glycerol | cytosol | 3.1.4.46 | Aeromonas_bestiarum_S11_bc11__testmultiplegenomes.RAST.CDS.1493 | -
R_rxn08547: glycerol 3 phosphate acyltransferase C14 0 | Glycerol 3-phosphate + Myristoyl-ACP (n-C14:0ACP) → ACP + 1-tetradecanoyl-sn-glycerol 3-phosphate | cytosol | 2.3.1.15 | Aeromonas_bestiarum_S11_bc11__testmultiplegenomes.RAST.CDS.262 | -
R_rxn08084: 1 tetradecanoyl sn glycerol 3 phosphate O acyltransferase n C14 0 | H+ + Myristoyl-ACP (n-C14:0ACP) + 1-tetradecanoyl-sn-glycerol 3-phosphate → ACP + 1,2-ditetradecanoyl-sn-glycerol 3-phosphate | cytosol | 2.3.1.51 | Aeromonas_bestiarum_S11_bc11__testmultiplegenomes.RAST.CDS.4259 | -
R_rxn08017: acyl acyl carrier protein synthetase n C16 1 | ATP + ACP + Hexadecenoate (n-C16:1) → 2 H+ + Diphosphate + AMP + Cis-hexadec-9-enoyl-[acyl-carrier protein] (n-C16:1) | cytosol | 6.2.1.20 | Aeromonas_bestiarum_S11_bc11__testmultiplegenomes.RAST.CDS.2536 or Aeromonas_bestiarum_S11_bc11__testmultiplegenomes.RAST.CDS.3948 or Aeromonas_bestiarum_S11_bc11__testmultiplegenomes.RAST.CDS.3947 | -
R_rxn08550: glycerol 3 phosphate acyltransferase C16 1 | 2 H+ + Glycerol 3-phosphate + Cis-hexadec-9-enoyl-[acyl-carrier protein] (n-C16:1) → ACP + 1-hexadec-9-enoyl-sn-glycerol 3-phosphate | cytosol | 2.3.1.15 | Aeromonas_bestiarum_S11_bc11__testmultiplegenomes.RAST.CDS.262 | -
R_rxn08800: Lysophospholipase L1 2 acylglycerophosphotidate n C16 1 periplasm | H2O + 1-hexadec-9-enoyl-sn-glycerol 3-phosphate ⇌ 2 H+ + Glycerol 3-phosphate + Hexadecenoate (n-C16:1) | cytosol | 3.1.1.5 | Aeromonas_bestiarum_S11_bc11__testmultiplegenomes.RAST.CDS.2009 or Aeromonas_bestiarum_S11_bc11__testmultiplegenomes.RAST.CDS.451 | -
R_rxn08549: glycerol 3 phosphate acyltransferase C16 0 | 2 H+ + Glycerol 3-phosphate + Palmitoyl-ACP (n-C16:0ACP) → ACP + 1-hexadecanoyl-sn-glycerol 3-phosphate | cytosol | 2.3.1.15 | Aeromonas_bestiarum_S11_bc11__testmultiplegenomes.RAST.CDS.262 or (Aeromonas_bestiarum_S11_bc11__testmultiplegenomes.RAST.CDS.2536 or Aeromonas_bestiarum_S11_bc11__testmultiplegenomes.RAST.CDS.3947 or Aeromonas_bestiarum_S11_bc11__testmultiplegenomes.RAST.CDS.3948) | -
R_rxn08799: Lysophospholipase L1 2 acylglycerophosphotidate n C16 0 periplasm | H2O + 1-hexadecanoyl-sn-glycerol 3-phosphate ⇌ 2 H+ + Glycerol 3-phosphate + Hexadecanoate (n-C16:0) | cytosol | 3.1.1.5 | Aeromonas_bestiarum_S11_bc11__testmultiplegenomes.RAST.CDS.2009 or Aeromonas_bestiarum_S11_bc11__testmultiplegenomes.RAST.CDS.451 | -
R_rxn08551: glycerol 3 phosphate acyltransferase C18 0 | H+ + Glycerol 3-phosphate + Octadecanoyl-ACP (n-C18:0ACP) → ACP + 1-octadecanoyl-sn-glycerol 3-phosphate | cytosol | 2.3.1.15 | Aeromonas_bestiarum_S11_bc11__testmultiplegenomes.RAST.CDS.262 | -
R_rxn08801: Lysophospholipase L1 2 acylglycerophosphotidate n C18 0 periplasm | H2O + 1-octadecanoyl-sn-glycerol 3-phosphate ⇌ H+ + Glycerol 3-phosphate + Octadecanoate (n-C18:0) | cytosol | 3.1.1.5 | Aeromonas_bestiarum_S11_bc11__testmultiplegenomes.RAST.CDS.2009 or Aeromonas_bestiarum_S11_bc11__testmultiplegenomes.RAST.CDS.451 | -
R_rxn08552: glycerol 3 phosphate acyltransferase C18 1 | 2 H+ + Glycerol 3-phosphate + Cis-octadec-11-enoyl-[acyl-carrier protein] (n-C18:1) → ACP + 1-octadec-11-enoyl-sn-glycerol 3-phosphate | cytosol | 2.3.1.15 | Aeromonas_bestiarum_S11_bc11__testmultiplegenomes.RAST.CDS.262 | -
R_rxn08089: 1 octadec 7 enoyl sn glycerol 3 phosphate O acyltransferase n C18 1 | H+ + 1-octadec-11-enoyl-sn-glycerol 3-phosphate + Cis-octadec-11-enoyl-[acyl-carrier protein] (n-C18:1) → ACP + 1,2-dioctadec-11-enoyl-sn-glycerol 3-phosphate | cytosol | 2.3.1.51 | Aeromonas_bestiarum_S11_bc11__testmultiplegenomes.RAST.CDS.4259 | -
R_rxn08300: diacylglycerol kinase n C18 1 | ATP + 1,2-Diacyl-sn-glycerol (dioctadec-11-enoyl, n-C18:1) ⇌ ADP + 1,2-dioctadec-11-enoyl-sn-glycerol 3-phosphate | cytosol | 2.7.1.107 | Aeromonas_bestiarum_S11_bc11__testmultiplegenomes.RAST.CDS.2002 | -
R_rxn08312: CDP diacylglycerol synthetase n C18 1 | CTP + 1,2-dioctadec-11-enoyl-sn-glycerol 3-phosphate → H+ + Diphosphate + CDP-1,2-dioctadec-11-enoylglycerol | cytosol | 2.7.7.41 | Aeromonas_bestiarum_S11_bc11__testmultiplegenomes.RAST.CDS.3684 | -
R_rxn09114: Phosphatidylglycerol synthase n C18 1 | Glycerol 3-phosphate + CDP-1,2-dioctadec-11-enoylglycerol ⇌ CMP + Phosphatidylglycerophosphate (dioctadec-11-enoyl, n-C18:1) | cytosol | 2.7.8.5 | Aeromonas_bestiarum_S11_bc11__testmultiplegenomes.RAST.CDS.1959 | -
R_rxn09107: phosphatidylglycerol phosphate phosphatase periplasm n C18 1 | H2O + Phosphatidylglycerophosphate (dioctadec-11-enoyl, n-C18:1) → H+ + Phosphate + Phosphatidylglycerol (dioctadec-11-enoyl, n-C18:1) | cytosol | 3.1.3.27 | Aeromonas_bestiarum_S11_bc11__testmultiplegenomes.RAST.CDS.3873 or Aeromonas_bestiarum_S11_bc11__testmultiplegenomes.RAST.CDS.2060 | -
R_rxn09211: Phosphatidylserine syntase n C18 1 | L-Serine + CDP-1,2-dioctadec-11-enoylglycerol → 2 H+ + CMP + Phosphatidylserine (dioctadec-11-enoyl, n-C18:1) | cytosol | 2.7.8.8 | Aeromonas_bestiarum_S11_bc11__testmultiplegenomes.RAST.CDS.162 | -
R_rxn09203: Phosphatidylserine decarboxylase n C18 1 | 2 H+ + Phosphatidylserine (dioctadec-11-enoyl, n-C18:1) → CO2 + Phosphatidylethanolamine (dioctadec-11-enoyl, n-C18:1) | cytosol | 4.1.1.65 | Aeromonas_bestiarum_S11_bc11__testmultiplegenomes.RAST.CDS.3994 or Aeromonas_bestiarum_S11_bc11__testmultiplegenomes.RAST.CDS.610 | -
R_rxn08802: Lysophospholipase L1 2 acylglycerophosphotidate n C18 1 periplasm | H2O + 1-octadec-11-enoyl-sn-glycerol 3-phosphate ⇌ 2 H+ + Glycerol 3-phosphate + Octadecenoate (n-C18:1) | cytosol | 3.1.1.5 | Aeromonas_bestiarum_S11_bc11__testmultiplegenomes.RAST.CDS.2009 or Aeromonas_bestiarum_S11_bc11__testmultiplegenomes.RAST.CDS.451 | -
R_rxn08557: glycerol 3 phosphate dehydrogenase menaquinone 8 | Glycerol 3-phosphate + Menaquinone 8 → Dihydroxyacetone phosphate + Menaquinol 8 | cytosol | 1.1.99.5 | Aeromonas_bestiarum_S11_bc11__testmultiplegenomes.RAST.CDS.3165 or Aeromonas_bestiarum_S11_bc11__testmultiplegenomes.RAST.CDS.2747 | -
R_rxn00743: Glycerone phosphate phosphohydrolase | H2O + Dihydroxyacetone phosphate → Phosphate + Dihydroxyacetone | cytosol | 3.1.3.1, 3.1.3.2 | Aeromonas_bestiarum_S11_bc11__testmultiplegenomes.RAST.CDS.1935 or Aeromonas_bestiarum_S11_bc11__testmultiplegenomes.RAST.CDS.1936 | -
R_rxn08527: fumarate reductase | Fumarate + Menaquinol 8 ⇌ Succinate + Menaquinone 8 | cytosol | 1.3.99.1 | Aeromonas_bestiarum_S11_bc11__testmultiplegenomes.RAST.CDS.1488 and Aeromonas_bestiarum_S11_bc11__testmultiplegenomes.RAST.CDS.2796 and Aeromonas_bestiarum_S11_bc11__testmultiplegenomes.RAST.CDS.2797 and Aeromonas_bestiarum_S11_bc11__testmultiplegenomes.RAST.CDS.1487 | -
R_rxn08336: dihydroorotic acid menaquinone 8 | dhor_S + Menaquinone 8 → Orotate + Menaquinol 8 | cytosol | 1.3.3.1 | Aeromonas_bestiarum_S11_bc11__testmultiplegenomes.RAST.CDS.2491 | -
R_rxn09313: Trimethylamine N oxide reductase menaquinol 8 | H+ + Menaquinol 8 + Trimethylamine N-oxide ⇌ H2O + Menaquinone 8 + Trimethylamine | cytosol | - | Aeromonas_bestiarum_S11_bc11__testmultiplegenomes.RAST.CDS.649 or Aeromonas_bestiarum_S11_bc11__testmultiplegenomes.RAST.CDS.648 | -
R_rxn08971: NADH dehydrogenase menaquinone 8 0 protons | H+ + NADH + Menaquinone 8 → NAD+ + Menaquinol 8 | cytosol | 1.6.5.3 | Aeromonas_bestiarum_S11_bc11__testmultiplegenomes.RAST.CDS.2912 or Aeromonas_bestiarum_S11_bc11__testmultiplegenomes.RAST.CDS.622 | -
R_rxn01816: R02508 | H+ + Succinate + L-Cystathionine ⇌ L-Cysteine + O-Succinyl-L-homoserine | cytosol | 2.5.1.48 | Aeromonas_bestiarum_S11_bc11__testmultiplegenomes.RAST.CDS.943 or Aeromonas_bestiarum_S11_bc11__testmultiplegenomes.RAST.CDS.944 | -
R_rxn12844: Gly Cys aminopeptidase | H2O + glycys ⇌ Glycine + L-Cysteine | cytosol | 3.4.11.2 | Aeromonas_bestiarum_S11_bc11__testmultiplegenomes.RAST.CDS.3690 or Aeromonas_bestiarum_S11_bc11__testmultiplegenomes.RAST.CDS.3133 or Aeromonas_bestiarum_S11_bc11__testmultiplegenomes.RAST.CDS.2488 or Aeromonas_bestiarum_S11_bc11__testmultiplegenomes.RAST.CDS.4224 or Aeromonas_bestiarum_S11_bc11__testmultiplegenomes.RAST.CDS.3133 or (Aeromonas_bestiarum_S11_bc11__testmultiplegenomes.RAST.CDS.2120 or Aeromonas_bestiarum_S11_bc11__testmultiplegenomes.RAST.CDS.2119) | -
R_rxn12634: methionyl aminopeptidase | H2O + L glycinylglutamate ⇌ L-Glutamate + Glycine | cytosol | - | Aeromonas_bestiarum_S11_bc11__testmultiplegenomes.RAST.CDS.3690 or Aeromonas_bestiarum_S11_bc11__testmultiplegenomes.RAST.CDS.3133 or Aeromonas_bestiarum_S11_bc11__testmultiplegenomes.RAST.CDS.2488 or Aeromonas_bestiarum_S11_bc11__testmultiplegenomes.RAST.CDS.4224 or Aeromonas_bestiarum_S11_bc11__testmultiplegenomes.RAST.CDS.3133 or (Aeromonas_bestiarum_S11_bc11__testmultiplegenomes.RAST.CDS.2119 or Aeromonas_bestiarum_S11_bc11__testmultiplegenomes.RAST.CDS.2120) | -